# Protein homeostasis > ubiquitin-proteasome system > ubiquitin-fold protein conjugation > ubiquitin conjugation (ubiquitylation) > ubiquitin-ligase E3 activities > RING-domain E3 ligase activities > E3 ubiquitin ligase (LOG2/LUL)

Organism: Dioscorea dumetorum
Source: MapMan bin assignment (PLAZA 5.0)

Genes assigned to this bin (2):
- DDU914G0207
- DDU524G0331

Identifier: 19.2.2.1.4.3.10
Parent bin: Protein homeostasis > ubiquitin-proteasome system > ubiquitin-fold protein conjugation > ubiquitin conjugation (ubiquitylation) > ubiquitin-ligase E3 activities > RING-domain E3 ligase activities
